Organism: Chlamydomonas reinhardtii
Source: MapMan bin assignment (MapMan 3, JGI v5.5)

Postranslational modification (3):
CHLRE_10g462050v5, CHLRE_12g525300v5, CHLRE_07g339850v5

MapMan bin: signalling > receptor kinases > leucine rich repeat VIII > type 2;protein
Parent bin: signalling > receptor kinases > leucine rich repeat VIII
Child terms with annotated genes: signalling > receptor kinases > leucine rich repeat VIII > type 2;protein > postranslational modification (3)
